Type V secretion system in Shigella flexneri 2a 301

Genome GCF_000006925.2 (Gammaproteobacteria); 3 of 4 orthologous groups present.

- TamB, Autotransporter translocation and assembly protein TamB (COG2911): SF4266 (NP_709977.1, 1259 aa)
- Hia, Type Vc autotransporter adhesin, Ata/Hia family (COG5295): SF3640 (NP_709380.1, 382 aa), SF3641 (NP_709381.1, 990 aa)
- EstA, Secreted esterase EstA, contains T5SS autotransporter beta-barrel domain (COG5571): SF3583 (NP_709326.2, 232 aa)
Not found in this genome: FhaC (COG2831)
